# Cell cycle organisation > DNA replication > preinitiation > MCM replicative DNA helicase complex > component MCM7

Organism: Magnolia biondii
Source: MapMan bin assignment (PLAZA 5.0)

Genes assigned to this bin (1):
- MBI18_g31678_MAGBIO

Identifier: 13.2.1.2.6
Parent bin: Cell cycle organisation > DNA replication > preinitiation > MCM replicative DNA helicase complex
